AGORA2 Bacteroides ovatus ERR1204053: genome-scale metabolic model of Bacteroides ovatus ERR1204053 (version 2.01)
AGORA2 reconstructs the metabolism of human-associated microbes: drafts from KBase/ModelSEED refined with the DEMETER pipeline (Heinken et al. 2023, PMID 36658342).

The model has 1484 reactions, 1299 metabolites and 715 genes. Metabolites by compartment: cytosol 915, extracellular space 192, periplasm 192.

Subsystems (reactions, genes):
- Transport, periplasmatic: 319, 0
- Exchange/demand reaction: 202, 105
- Glycerophospholipid metabolism: 112, 23
- Fatty acid synthesis: 110, 16
- Nucleotide interconversion: 54, 30
- Lipopolysaccharide biosynthesis: 30, 12
- Valine, leucine, and isoleucine metabolism: 27, 13
- Glycolysis/gluconeogenesis: 25, 31
- Folate metabolism: 25, 22
- Ubiquinone and other terpenoid-quinone biosynthesis: 23, 5
- Starch and sucrose metabolism: 23, 33
- Arginine and proline metabolism: 21, 18
- Plant polysaccharide degradation: 21, 6
- Fructose and mannose metabolism: 21, 26
- Aminosugar metabolism: 20, 36
- Glycine, serine, alanine, and threonine metabolism: 20, 21
- Pentose phosphate pathway: 20, 20
- Cell wall biosynthesis: 19, 17
- Peptide metabolism: 18, 4
- Citric acid cycle: 16, 17
- Heparan sulfate degradation: 16, 0
- Pyruvate metabolism: 15, 16
- Methionine and cysteine metabolism: 15, 17
- NAD metabolism: 15, 13
- Histidine metabolism: 14, 14
- Phenylalanine metabolism: 14, 11
- Vitamin B6 metabolism: 13, 9
- Pentose and glucuronate interconversions: 12, 13
- Purine synthesis: 12, 12
- Vitamin B2 metabolism: 12, 11
- Pyrimidine synthesis: 12, 19
- Terpenoid backbone biosynthesis: 12, 8
- Reactions with no subsystem: 11, 3
- Vitamin B12 metabolism: 10, 4
- CoA synthesis: 10, 8
- Alanine and aspartate metabolism: 10, 13
- Tryptophan metabolism: 9, 7
- Pyrimidine catabolism: 9, 7
- Drug metabolism: 9, 0
- Purine catabolism: 8, 8
- Thiamine metabolism: 8, 8
- Lysine metabolism: 7, 4
- Urea cycle: 7, 3
- Chondroitin sulfate degradation: 7, 0
- Glutamate metabolism: 7, 11
- Propanoate metabolism: 6, 11
- Galactose metabolism: 6, 41
- Tyrosine metabolism: 6, 8
- Heme synthesis: 5, 1
- Inositol phosphate metabolism: 5, 5
- Nucleotide salvage pathway: 4, 3
- Biotin metabolism: 4, 9
- Cholesterol metabolism: 4, 3
- Glyoxylate and dicarboxylate metabolism: 4, 4
- Unassigned: 4, 8
- Fatty acid oxidation: 3, 8
- Butanoate metabolism: 3, 5
- Hyaluronan metabolism: 3, 0
- ROS detoxification: 3, 8
- Aminobenzoate degradation: 2, 4
- Glutathione metabolism: 2, 4
- Nucleotide sugar metabolism: 2, 4
- tRNA Charging: 2, 1
- Oxidative phosphorylation: 2, 0
- Others: 2, 3
- Sulfur metabolism: 2, 3
- Phosphonate and phosphinate metabolism: 1, 1
- Beta-alanine metabolism: 1, 1
- Transport, extracellular: 1, 0
- Benzoate degradation: 1, 1
- Methane metabolism: 1, 3
- Tetrahydrobiopterin metabolism: 1, 1
- Miscellaneous: 1, 1
- Squalene and cholesterol synthesis: 1, 2
- Aminophosphonate metabolism: 1, 1
- Lipoate metabolism: 1, 1